# CD2
Organism: Bos taurus

Ligands in cell-cell communication lists:
CD48: listed by ConnectomeDB2025; inferred from the human pair; PMID 12356317, 18287277
CD58: listed by ConnectomeDB2025; inferred from the human pair; PMID 1377404, 29904386
CD59: listed by ConnectomeDB2025; inferred from the human pair; PMID 1377404, 1385156